Pathway: Carbon fixation pathways in prokaryotes - Desulfomarina profundi
KEGG pathway dbk00720
Organism: Desulfomarina profundi (Prokaryotes > Bacteria > Thermodesulfobacteriota > Desulfomarina)
Genes are placed on KEGG's reference pathway by orthology. The organism may not use every step.
Only part of this genome's gene assignments is listed here.
Class: Metabolism > Energy metabolism

## Reductive acetyl-CoA pathway (Wood-Ljungdahl pathway) (module M00377, complete in this genome)
1. CO2 => CO. CO + H2O + 2 Oxidized ferredoxin <=> CO2 + 2 Reduced ferredoxin + 2 H+ (R07157, EC 1.2.7.4). Catalysed by anaerobic carbon-monoxide dehydrogenase catalytic subunit: cooS_1 (DGMP_17830), cooS_2 (DGMP_17900).
2. From the substrate of step 1: CO2 => Formate. Formate + NADP+ <=> CO2 + NADPH + H+ (R00134, EC 1.17.1.10). Catalysed by formate dehydrogenase (NADP+) alpha subunit: DGMP_17720.
3. Formate + Tetrahydrofolate => 10-Formyltetrahydrofolate. Tetrahydrofolate + Formate + ATP <=> ADP + Orthophosphate + 10-Formyltetrahydrofolate (R00943, EC 6.3.4.3). Catalysed by formate--tetrahydrofolate ligase: fhs (DGMP_17540).
4. 10-Formyltetrahydrofolate => 5,10-Methenyltetrahydrofolate. 5,10-Methenyltetrahydrofolate + H2O <=> 10-Formyltetrahydrofolate + H+ (R01655, EC 3.5.4.9). Catalysed by methylenetetrahydrofolate dehydrogenase (NADP+) / methenyltetrahydrofolate cyclohydrolase: DGMP_17550.
5. 5,10-Methenyltetrahydrofolate => 5,10-Methylenetetrahydrofolate. 5,10-Methylenetetrahydrofolate + NADP+ <=> 5,10-Methenyltetrahydrofolate + NADPH (R01220, EC 1.5.1.5). Catalysed by methylenetetrahydrofolate dehydrogenase (NADP+) / methenyltetrahydrofolate cyclohydrolase: DGMP_17550.
6. 5,10-Methylenetetrahydrofolate => 5-Methyltetrahydrofolate. 5-Methyltetrahydrofolate + NAD+ <=> 5,10-Methylenetetrahydrofolate + NADH + H+ (R07168, EC 1.5.1.54). Catalysed by methylenetetrahydrofolate reductase (NADH): DGMP_09090, DGMP_17600, DGMP_27370, DGMP_38750.
7. CO + 5-Methyltetrahydrofolate => Tetrahydrofolate + Acetyl-CoA. 5-Methyltetrahydrofolate + Co(I) corrinoid protein + H+ <=> Methyl-Co(III) corrinoid protein + Tetrahydrofolate (R02289, EC 2.1.1.258). Catalysed by 5-methyltetrahydrofolate corrinoid/iron sulfur protein methyltransferase: DGMP_17860. Then: Acetyl-CoA + Co(I) corrinoid protein + H+ <=> CO + Methyl-Co(III) corrinoid protein + CoA (R08433, EC 2.3.1.169). Catalysed by acetyl-CoA synthase: DGMP_17890. Alternatively: Tetrahydrofolate + Acetyl-CoA <=> 5-Methyltetrahydrofolate + CoA + CO (R10243, EC 2.1.1.258, 2.3.1.169). Catalysed by acetyl-CoA decarbonylase/synthase, CODH/ACS complex subunit delta: DGMP_17910; acetyl-CoA decarbonylase/synthase, CODH/ACS complex subunit gamma: DGMP_17870; acetyl-CoA synthase: DGMP_17890; 5-methyltetrahydrofolate corrinoid/iron sulfur protein methyltransferase: DGMP_17860.

## Phosphate acetyltransferase-acetate kinase pathway, acetyl-CoA => acetate (module M00579, complete in this genome)
1. Acetyl-CoA <=> Acetyl phosphate. Acetyl-CoA + Orthophosphate <=> CoA + Acetyl phosphate (R00230, EC 2.3.1.8). Catalysed by phosphate acetyltransferase: pta (DGMP_36410).
2. Acetyl phosphate <=> Acetate. ATP + Acetate <=> ADP + Acetyl phosphate (R00315, EC 2.7.2.1). Catalysed by acetate kinase: ackA (DGMP_17970).

## Reductive citrate cycle (Arnon-Buchanan cycle) (module M00173, partly present)
1. Acetyl-CoA => Pyruvate. 2 Reduced ferredoxin + Acetyl-CoA + CO2 + 2 H+ <=> 2 Oxidized ferredoxin + Pyruvate + CoA (R01196, EC 1.2.7.1, 1.2.7.11). Catalysed by pyruvate ferredoxin oxidoreductase alpha subunit: porA_1 (DGMP_04070), porA_2 (DGMP_23550); pyruvate ferredoxin oxidoreductase beta subunit: DGMP_04080, DGMP_23560; pyruvate ferredoxin oxidoreductase delta subunit: DGMP_23540; pyruvate ferredoxin oxidoreductase gamma subunit: DGMP_04050; 2-oxoglutarate/2-oxoacid ferredoxin oxidoreductase subunit alpha: DGMP_09630, DGMP_29040, DGMP_34380; 2-oxoglutarate/2-oxoacid ferredoxin oxidoreductase subunit beta: DGMP_09640, DGMP_29050, korB (DGMP_34400); 2-oxoisovalerate/pyruvate ferredoxin oxidoreductase gamma subunit: DGMP_23530; pyruvate-ferredoxin/flavodoxin oxidoreductase: por (DGMP_07220). Alternatively: Pyruvate + CoA + Oxidized flavodoxin <=> Acetyl-CoA + CO2 + Reduced flavodoxin (R10866, EC 1.2.8.1). Catalysed by pyruvate-ferredoxin/flavodoxin oxidoreductase: por.
2. Pyruvate => Phosphoenolpyruvate. ATP + Pyruvate + H2O <=> AMP + Phosphoenolpyruvate + Orthophosphate (R00199, EC 2.7.9.2). Catalysed by pyruvate, water dikinase: DGMP_27770, DGMP_27790, DGMP_27800, DGMP_31910. Alternatively: ATP + Pyruvate + Orthophosphate <=> AMP + Phosphoenolpyruvate + Diphosphate (R00206, EC 2.7.9.1). Catalysed by pyruvate, orthophosphate dikinase: DGMP_00740.
3. Phosphoenolpyruvate => Oxaloacetate. Reaction R00345.
  Alternative to steps 2-3: Pyruvate => Oxaloacetate. ATP + Pyruvate + HCO3- <=> ADP + Orthophosphate + Oxaloacetate (R00344, EC 6.4.1.1). Catalysed by pyruvate carboxylase subunit A: accC2 (DGMP_25910); pyruvate carboxylase subunit B: DGMP_10790, DGMP_25890, pycB (DGMP_33550).
4. Oxaloacetate => (S)-Malate. (S)-Malate + NAD+ <=> Oxaloacetate + NADH + H+ (R00342, EC 1.1.1.37). Catalysed by malate dehydrogenase: mdh (DGMP_30630).
5. (S)-Malate <=> Fumarate. (S)-Malate <=> Fumarate + H2O (R01082, EC 4.2.1.2). Catalysed by fumarate hydratase, class I: fumB (DGMP_30890); fumarate hydratase, class II: fumC (DGMP_07780).
6. Fumarate <=> Succinate. Quinone + Succinate <=> Hydroquinone + Fumarate (R02164, EC 1.3.5.1). Catalysed by succinate dehydrogenase flavoprotein subunit: sdhA (DGMP_14700); succinate dehydrogenase iron-sulfur subunit: DGMP_14690; succinate dehydrogenase cytochrome b subunit: frdC (DGMP_14710).
7. Succinate => Succinyl-CoA. ATP + Succinate + CoA <=> ADP + Orthophosphate + Succinyl-CoA (R00405, EC 6.2.1.5). Catalysed by succinyl-CoA synthetase alpha subunit: sucD (DGMP_10740); succinyl-CoA synthetase beta subunit: sucC (DGMP_10730).
8. Succinyl-CoA => 2-Oxoglutarate. 2 Reduced ferredoxin + Succinyl-CoA + CO2 + 2 H+ <=> 2 Oxidized ferredoxin + 2-Oxoglutarate + CoA (R01197, EC 1.2.7.11, 1.2.7.3). Catalysed by 2-oxoglutarate/2-oxoacid ferredoxin oxidoreductase subunit alpha: DGMP_09630, DGMP_29040, DGMP_34380; 2-oxoglutarate/2-oxoacid ferredoxin oxidoreductase subunit beta: DGMP_09640, DGMP_29050, korB; 2-oxoglutarate ferredoxin oxidoreductase subunit delta: DGMP_34370; 2-oxoglutarate ferredoxin oxidoreductase subunit gamma: korC (DGMP_34410).
9. 2-Oxoglutarate => Isocitrate. Isocitrate + NADP+ <=> 2-Oxoglutarate + CO2 + NADPH + H+ (R00267, EC 1.1.1.42). Catalysed by isocitrate dehydrogenase: DGMP_01760.
10. Isocitrate => cis-Aconitate. Isocitrate <=> cis-Aconitate + H2O (R01900, EC 4.2.1.3). Catalysed by aconitate hydratase 2 / 2-methylisocitrate dehydratase: acnB (DGMP_39280); aconitate hydratase A / 2-methylisocitrate dehydratase: acoA (DGMP_37990).
11. cis-Aconitate => Citrate. Citrate <=> cis-Aconitate + H2O (R01325, EC 4.2.1.3). Catalysed by aconitate hydratase 2 / 2-methylisocitrate dehydratase: acnB; aconitate hydratase A / 2-methylisocitrate dehydratase: acoA.
12. Citrate => (3S)-Citryl-CoA. Reaction R01322.
13. (3S)-Citryl-CoA => Oxaloacetate + Acetyl-CoA. Reaction R00354.

## Further reactions
  Acetyl-CoA => Malonyl-CoA. ATP + Acetyl-CoA + HCO3- <=> ADP + Orthophosphate + Malonyl-CoA (R00742, EC 6.4.1.2). Catalysed by acetyl-CoA carboxylase carboxyl transferase subunit alpha: DGMP_26940.
  (S)-Methylmalonyl-CoA => (R)-Methylmalonyl-CoA. (R)-Methylmalonyl-CoA <=> (S)-Methylmalonyl-CoA (R02765, EC 5.1.99.1). Catalysed by methylmalonyl-CoA/ethylmalonyl-CoA epimerase: DGMP_10840.
  (R)-Methylmalonyl-CoA <=> Succinyl-CoA (R00833, EC 5.4.99.2). Catalysed by methylmalonyl-CoA mutase: yliK (DGMP_10830).
  Acetoacetyl-CoA => Acetyl-CoA. 2 Acetyl-CoA <=> CoA + Acetoacetyl-CoA (R00238, EC 2.3.1.9). Catalysed by acetyl-CoA C-acetyltransferase: thl (DGMP_12190), DGMP_31400, DGMP_37550.
  Acetate => Acetyl-CoA. ATP + Acetate + CoA <=> AMP + Diphosphate + Acetyl-CoA (R00235, EC 6.2.1.1). Catalysed by acetyl-CoA synthetase: acsA (DGMP_00770), acs_1 (DGMP_10680).

## Modules complete in this genome
  Reductive acetyl-CoA pathway (Wood-Ljungdahl pathway) (M00377)
  Phosphate acetyltransferase-acetate kinase pathway, acetyl-CoA => acetate (M00579)
